Pentose and glucuronate interconversions - Hyphomonas neptunium
KEGG pathway hne00040
Organism: Hyphomonas neptunium (Prokaryotes > Bacteria > Alphaproteobacteria > Hyphomonas)
Genes are placed on KEGG's reference pathway by orthology. The organism may not use every step.
Class: Metabolism > Carbohydrate metabolism

## Reactions
  UDP-glucose <=> UDP-glucuronate. UDP-glucose + H2O + 2 NAD+ <=> UDP-glucuronate + 2 NADH + 2 H+ (R00286, EC 1.1.1.22). Catalysed by UDPglucose 6-dehydrogenase: HNE_3236.
  D-Glucose 1-phosphate => UDP-glucose. UTP + D-Glucose 1-phosphate <=> Diphosphate + UDP-glucose (R00289, EC 2.7.7.9). Catalysed by UTP--glucose-1-phosphate uridylyltransferase: galU (HNE_1147).
  D-Ribulose 5-phosphate <=> D-Xylulose 5-phosphate (R01529, EC 5.1.3.1). Catalysed by ribulose-phosphate 3-epimerase: rpe (HNE_3370).
  D-Ribulose 1-phosphate <=> Glycerone phosphate + Glycolaldehyde (R12696, EC 4.1.2.17). Catalysed by L-fuculose-phosphate aldolase: HNE_2420.
